A KEGG organism pathway
Organism: Humisphaera borealis (Prokaryotes > Bacteria > Planctomycetota > Humisphaera)
Derived from the reference map by orthology, which does not show that the pathway is active here.

Genes
  IPV69_06940: glycosyltransferase family 4 protein [K03208]
  IPV69_12625: undecaprenyl/decaprenyl-phosphate alpha-N-acetylglucosaminyl 1-phosphate transferase [K02851; EC 2.7.8.33, 2.7.8.35]
  IPV69_13310: undecaprenyl/decaprenyl-phosphate alpha-N-acetylglucosaminyl 1-phosphate transferase [K02851; EC 2.7.8.33, 2.7.8.35]
  IPV69_04510: MBOAT family protein [K19294]
  IPV69_17055: glycosyltransferase family 4 protein [K20999]
  IPV69_16985: serine acetyltransferase [K00640; EC 2.3.1.30]
  IPV69_16995: serine acetyltransferase [K00640; EC 2.3.1.30]
  IPV69_17000: transferase [K00640; EC 2.3.1.30]
  IPV69_24430: serine acetyltransferase [K00640; EC 2.3.1.30]

The pathway described above: Exopolysaccharide biosynthesis - Humisphaera borealis
KEGG pathway hbs00543
Class: Metabolism > Glycan biosynthesis and metabolism
